Organism: Solanum lycopersicum
Source: MapMan bin assignment (PLAZA 5.0)

Genes assigned to this bin (2):
- LOC101244640 (ERECTA family protein SlERL)
- LOC101266437 (ERECTA-family receptor kinase)

MapMan bin: Protein modification > phosphorylation > TKL protein kinase superfamily > LRR-XIII protein kinase families > protein kinase (LRR-XIIIb)
Identifier: 18.4.1.13.2
Parent bin: Protein modification > phosphorylation > TKL protein kinase superfamily > LRR-XIII protein kinase families
